A KEGG organism pathway
Organism: Sorangium cellulosum So0157-2 (Prokaryotes > Bacteria > Myxococcota > Sorangium)
Genes are placed on KEGG's reference pathway by orthology. The organism may not use every step.

Reactions:
* 3-Fluorocatechol => 2-Fluoro-cis,cis-muconate. 3-Fluorocatechol + Oxygen <=> 2-Fluoro-cis,cis-muconate (R08114, EC 1.13.11.1). Catalysed by catechol 1,2-dioxygenase: SCE1572_31435.
* 5-Fluoromuconolactone => 2-Maleylacetate. 5-Fluoromuconolactone + H2O <=> 2-Maleylacetate + Hydrofluoric acid (R08120, EC 3.1.1.45). Catalysed by carboxymethylenebutenolidase: SCE1572_00555, SCE1572_00560, SCE1572_00340, SCE1572_41165.
* 4-Fluorocatechol => 3-Fluoro-cis,cis-muconate. 4-Fluorocatechol + Oxygen <=> 3-Fluoro-cis,cis-muconate (R08115, EC 1.13.11.1). Catalysed by catechol 1,2-dioxygenase: SCE1572_31435.
* 4-Fluoromuconolactone => 2-Maleylacetate. 4-Fluoromuconolactone + H2O <=> 2-Maleylacetate + Hydrofluoric acid (R08121, EC 3.1.1.45). Catalysed by carboxymethylenebutenolidase: SCE1572_00555, SCE1572_00560, SCE1572_00340, SCE1572_41165.

The pathway described above: Fluorobenzoate degradation - Sorangium cellulosum So0157-2
KEGG pathway scu00364
Class: Metabolism > Xenobiotics biodegradation and metabolism
